Isopentenyl diphosphate biosynthesis via mevalonate pathway in Polysphondylium violaceum

Class: Isoprenoid biosynthesis. Proteins placed by automatic annotation (unreviewed entries).

Sub-pathway: isopentenyl diphosphate from (R)-mevalonate
Step 1 of 3: mevalonate kinase (EC 2.7.1.36). Genes: CYY_006393 (A0A8J4URI7)
  (R)-mevalonate + ATP = (R)-5-phosphomevalonate + ADP + H(+) [RHEA:17065]

Not placed at a step:
Other members. Genes: CYY_007066 (A0A8J4PQ80)
